One subsystem of 698956.3 (emmamglass/Gardnerella_Pangenome), a genome-scale metabolic model of Gardnerella lacydonensis: 8 reactions and 12 genes.
The model file names no subsystems; reactions are grouped by the subsystem or pathway that their identifiers have in BiGG, VMH, KEGG or MetaCyc, so a group may be only a fragment of its pathway.
Gene identifiers with a prefix, such as cpy:Cphy_1337, appear to be sequence matches in KEGG and can belong to other species.

1. [Poly-N-Acetyl-D-Glucosaminyl-(1->4)-(N-Acetyl-D-Muramoylpentapeptide)]-Diphosphoundecaprenol:[N-Acetyl-D-Glucosaminyl-(1->4)-N-Acetyl-D-Muramoylpentapeptide]-Diphosphoundecaprenol Polysaccharidetransferase, EC 2.4.1.129
   Bactoprenyl diphosphate -> Undecaprenyl-diphospho-N-acetylmuramoyl--N-acetylglucosamine-L-ala-D-glu-meso-2-6-diaminopimeloyl-D-ala-D-ala  (cytosol)
   Genes: cpy:Cphy_1337 or blj:BLD_1381 or gvh:HMPREF9231_0015 or prr:AT705_15850 or asol:BEN76_03690

2. Udp-N-Acetyl-D-Glucosamine:Undecaprenyl-Diphospho-N-Acetylmuramoyl-L-Alanyl-Gamma-D-Glutamyl-Meso-2,6-Diaminopimeloyl-D-Alanyl-D-Alanine 4-Beta-N-Acetylglucosaminlytransferase, EC 2.4.1.227
   Undecaprenyl-diphospho-N-acetylmuramoyl-L-alanyl-D-glutamyl-meso-2-6-diaminopimeloyl-D-alanyl-D-alanine + UDP-N-acetylglucosamine <-> Undecaprenyl-diphospho-N-acetylmuramoyl--N-acetylglucosamine-L-ala-D-glu-meso-2-6-diaminopimeloyl-D-ala-D-ala + UDP  (cytosol)
   Genes: lxy:O159_16300 or gvh:HMPREF9231_1083

3. Undecaprenyl-diphosphate phosphohydrolase, EC 3.6.1.27
   Bactoprenyl diphosphate + H2O -> Undecaprenylphosphate + Phosphate + 2 H+  (cytosol)
   Genes: lje:BUE77_02575

4. Udpmurac(Oyl-L-Ala-D-Gamma-Glu-L-Lys-D-Ala-D-Ala):Undecaprenyl-Phosphate Phospho-N-Acetylmuramoyl-Pentapeptide-Transferase, EC 2.7.8.13
   UDPMurAc(oyl-L-Ala-D-gamma-Glu-L-Lys-D-Ala-D-Ala) + Undecaprenylphosphate <-> MurAc(oyl-L-Ala-D-gamma-Glu-L-Lys-D-Ala-D-Ala)-diphospho- undecaprenol + UMP  (cytosol)
   Genes: gvh:HMPREF9231_1086

5. Udp-N-Acetylmuramoyl-L-Alanyl-Gamma-D-Glutamyl-Meso-2,6-Diaminopimeloyl-D-Alanyl-D-Alanine:Undecaprenyl-Phosphate Phospho-N-Acetylmuramoyl-Pentapeptide-Transferase, EC 2.7.8.13
   Undecaprenylphosphate + UDP-N-acetylmuramoyl-L-alanyl-D-glutamyl-6-carboxy-L-lysyl-D-alanyl- D-alanine <-> UMP + Undecaprenyl-diphospho-N-acetylmuramoyl-L-alanyl-D-glutamyl-meso-2-6-diaminopimeloyl-D-alanyl-D-alanine  (cytosol)
   Genes: gvh:HMPREF9231_1086

6. Udp-N-Acetyl-D-Glucosamine:N-Acetyl-Alpha-D-Muramyl(Oyl-L-Ala-Gamma-D-Glu-L-Lys-D-Ala-D-Ala)-Diphosphoundecaprenol 4-Beta-N-Acetylglucosaminlytransferase, EC 2.4.1.227
   MurAc(oyl-L-Ala-D-gamma-Glu-L-Lys-D-Ala-D-Ala)-diphospho- undecaprenol + UDP-N-acetylglucosamine <-> Undecaprenyl-diphospho-N-acetylmuramoyl-(N-acetylglucosamine)-L-alanyl-gamma-D-glutamyl-L-lysyl-D-alanyl-D-alanine + UDP  (cytosol)
   Genes: lxy:O159_16300 or gvh:HMPREF9231_1083

7. L-alanyl-tRNA:undecaprenyl-diphospho-N-acetylmuramoyl-(N-acetylglucosamine)-L-alanyl-gamma-D-glutamyl-L-lysyl-D-alanyl-D-alanine N6-alanyltransferase, EC 2.3.2.10
   L-Alanyl-tRNA + Undecaprenyl-diphospho-N-acetylmuramoyl-(N-acetylglucosamine)-L-alanyl-gamma-D-glutamyl-L-lysyl-D-alanyl-D-alanine <-> Undecaprenyl-diphospho-N-acetylmuramoyl-(N-acetylglucosamine)-L-alanyl-gamma-D-glutamyl-L-lysyl-(L-alanyl)-D-alanyl-D-alanine + tRNA(Ala) + H+  (cytosol)
   Genes: gvh:HMPREF9231_1109

8. Udp-N-Acetylmuramoyl-L-Alanyl-D-Glutamyl-L-Lysine:Alanyl-D-Alanine Ligase (Adp-Forming), EC 6.3.2.10
   UDP-N-acetylmuramoyl-L-alanyl-D-glutamyl-L-lysine + ATP + Ala-Ala <-> UDP-N-acetylmuramoyl-L-alanyl-D-glutamyl-L-lysyl-D-alanyl-D-alanine + ADP + Phosphate + H+  (cytosol)
   Genes: slac:SKTS_14590 or gvg:HMPREF0421_20470

Subsystem: Peptidoglycan biosynthesis